AMP biosynthesis via de novo pathway in Donghicola tyrosinivorans

Class: Purine metabolism. Proteins placed by automatic annotation (unreviewed entries).

Sub-pathway: AMP from IMP
Step 1 of 2: adenylosuccinate synthase (EC 6.3.4.4). Genes: purA (CLV74_101126, A0A2T0X4Y9)
  IMP + L-aspartate + GTP = N(6)-(1,2-dicarboxyethyl)-AMP + GDP + phosphate + 2 H(+) [RHEA:15753]
Step 2 of 2: adenylosuccinate lyase (EC 4.3.2.2). Genes: CLV74_105162 (A0A2T0WU09)
  (2S)-2-[5-amino-1-(5-phospho-beta-D-ribosyl)imidazole-4-carboxamido]succinate = 5-amino-1-(5-phospho-beta-D-ribosyl)imidazole-4-carboxamide + fumarate [RHEA:23920]
  N(6)-(1,2-dicarboxyethyl)-AMP = fumarate + AMP [RHEA:16853]
